Fatty acid activation in Desnuesiella massiliensis mt10
Subsystem of EMBL GEMs Desnuesiella massiliensis mt10, a genome-scale metabolic model of Desnuesiella massiliensis mt10. It holds 3 reactions and 1 gene.
The model file names no subsystems; reactions are grouped by the subsystem or pathway that their identifiers have in BiGG, VMH, KEGG or MetaCyc, so a group may be only a fragment of its pathway.

1. Fatty acid  CoA ligase  hexadecanoate (FACOAL160), EC 6.2.1.3
   ATP + CoA + Hexadecanoate (n-C16:0) → AMP + Palmitoyl-CoA (n-C16:0CoA) + Diphosphate  (cytosol)
   Genes: WP_055669100.1

2. Fatty acid  CoA ligase  hexadecenoate (FACOAL161)
   ATP + CoA + Hexadecenoate (n-C16:1) → AMP + Hexadecenoyl-CoA (n-C16:1CoA) + Diphosphate  (cytosol)
   Genes: WP_055669100.1

3. Fatty acid  CoA ligase  octadecenoate (FACOAL181)
   ATP + CoA + Octadecenoate (n-C18:1) → AMP + Octadecenoyl-CoA (n-C18:1CoA) + Diphosphate  (cytosol)
   Genes: WP_055669100.1